Ether lipid metabolism - Superficieibacter sp. HKU1
KEGG pathway supe00565
Organism: Superficieibacter sp. HKU1 (Prokaryotes > Bacteria > Enterobacteria > Superficieibacter)
Derived from the reference map by orthology, which does not show that the pathway is active here.
Class: Metabolism > Lipid metabolism

Reactions:
* O-1-Alk-1-enyl-2-acyl-sn-glycero-3-phosphoethanolamine => 1-(1-Alkenyl)-sn-glycero-3-phosphoethanolamine. O-1-Alk-1-enyl-2-acyl-sn-glycero-3-phosphoethanolamine + H2O <=> 1-(1-Alkenyl)-sn-glycero-3-phosphoethanolamine + Carboxylate (R07379, EC 3.1.1.4). Catalysed by phospholipase A1/A2: pldA (P0H77_21820).
* 1-Radyl-2-acyl-sn-glycero-3-phosphocholine => 1-Organyl-2-lyso-sn-glycero-3-phosphocholine. 1-Radyl-2-acyl-sn-glycero-3-phosphocholine + H2O <=> 1-Organyl-2-lyso-sn-glycero-3-phosphocholine + Carboxylate (R07387, EC 3.1.1.4). Catalysed by phospholipase A1/A2: pldA.
